Organism: Oryza alta
Source: MapMan bin assignment (PLAZA 5.0)

DNA-binding factor (2):
GWHGAZTO015284, GWHGAZTO067156

Regulatory protein (2):
GWHGAZTO024747, GWHGAZTO074850

MapMan bin: Chromatin organisation > organelle machinery > plastid nucleoid-associated activities
Identifier: 12.6.2
Parent bin: Chromatin organisation > organelle machinery
Child terms with annotated genes: Chromatin organisation > organelle machinery > plastid nucleoid-associated activities > DNA-binding factor (PEND) (2); Chromatin organisation > organelle machinery > plastid nucleoid-associated activities > regulatory protein (TCP34) (2)
